Pathway: Histidine metabolism - Maniola jurtina (meadow brown)
KEGG pathway mju00340
Organism: Maniola jurtina (meadow brown) (Eukaryotes > Animals > Insects > Lepidoptera)
Projected from a reference pathway through KEGG orthologs, so not all of it need apply to this organism.
Class: Metabolism > Amino acid metabolism

## Reactions
  Imidazole-4-acetaldehyde => Imidazole-4-acetate. Imidazole-4-acetaldehyde + NAD+ + H2O <=> Imidazole-4-acetate + NADH + H+ (R04065, EC 1.2.1.3). Catalysed by aldehyde dehydrogenase (NAD+): 123869502, 123869503, Aldh (123874603); aldehyde dehydrogenase family 7 member A1: Aldh7A1 (123880942).
  Carnosine => L-Histidine. Carnosine + H2O <=> beta-Alanine + L-Histidine (R01166, EC 3.4.13.18). Catalysed by cytosolic nonspecific dipeptidase: Cndp2 (123864470).
  L-Histidine => Histamine. L-Histidine <=> Histamine + CO2 (R01167, EC 4.1.1.22). Catalysed by histidine decarboxylase: Hdc (123879223).
  Methylimidazole acetaldehyde => Methylimidazoleacetic acid. Methylimidazole acetaldehyde + NAD+ + H2O <=> Methylimidazoleacetic acid + NADH + H+ (R04996, EC 1.2.1.5). Catalysed by aldehyde dehydrogenase (NAD(P)+): Aldh-III (123875503).
  Carnosine => beta-Alanyl-N(pi)-methyl-L-histidine. S-Adenosyl-L-methionine + Carnosine <=> S-Adenosyl-L-homocysteine + beta-Alanyl-N(pi)-methyl-L-histidine (R02144, EC 2.1.1.22). Catalysed by carnosine N-methyltransferase: 123879211.

## Compounds on the reference map, across all species
L-Glutamate; 2-Oxoglutarate; L-Aspartate; 5-Phospho-alpha-D-ribose 1-diphosphate; L-Histidine; Carnosine; Histamine; N-Formimino-L-glutamate; Urocanate; L-Histidinol; N-Formyl-L-aspartate; N-Formyl-L-glutamate; L-Histidinol phosphate; N(pi)-Methyl-L-histidine; beta-Alanyl-N(pi)-methyl-L-histidine; 3-(Imidazol-4-yl)-2-oxopropyl phosphate; L-Histidinal; 1-(5-Phospho-D-ribosyl)-ATP; Phosphoribosyl-AMP; Imidazole-4-acetate; Imidazol-5-yl-pyruvate; N-Formimino-L-aspartate; 4-Imidazolone-5-propanoate; 1-(5-Phosphoribosyl)imidazole-4-acetate; D-erythro-1-(Imidazol-4-yl)glycerol 3-phosphate; 1-(5'-Phosphoribosyl)-5-amino-4-imidazolecarboxamide; 5-(5-Phospho-D-ribosylaminoformimino)-1-(5-phosphoribosyl)-imidazole-4-carboxamide; N-(5'-Phospho-D-1'-ribulosylformimino)-5-amino-1-(5''-phospho-D-ribosyl)-4-imidazolecarboxamide; N-Methylhistamine; Imidazole-4-acetaldehyde; (1-Ribosylimidazole)-4-acetate; 4-Imidazolone-5-acetate; 4-(beta-Acetylaminoethyl)imidazole; Hydantoin-5-propionate; Imidazole lactate; Ergothioneine; Thiourocanic acid; 4-Oxoglutaramate; Hercynine; Methylimidazole acetaldehyde; Methylimidazoleacetic acid; N-Carbamyl-L-glutamate; Isoglutamine; Formylisoglutamine; Dihydrourocanate; S-(Hercyn-2-yl)-L-cysteine S-oxide; gamma-L-Glutamyl-S-(hercyn-2-yl)-L-cysteine S-oxide

## Related pathways
  Pentose phosphate pathway; Purine metabolism; Alanine, aspartate and glutamate metabolism
